# Pantothenate and CoA biosynthesis - Niastella koreensis
KEGG pathway nko00770
Organism: Niastella koreensis (Prokaryotes > Bacteria > Bacteroidota > Niastella)
Genes are placed on KEGG's reference pathway by orthology. The organism may not use every step.
Class: Metabolism > Metabolism of cofactors and vitamins

Pantothenate biosynthesis, valine/L-aspartate => pantothenate (module M00119, complete in this genome):
1. L-Valine <=> 3-Methyl-2-oxobutanoic acid. L-Valine + 2-Oxoglutarate <=> 3-Methyl-2-oxobutanoic acid + L-Glutamate (R01214, EC 2.6.1.42). Catalysed by branched-chain amino acid aminotransferase: Niako_4696, Niako_5073, Niako_5818.
2. 3-Methyl-2-oxobutanoic acid => 2-Dehydropantoate. 5,10-Methylenetetrahydrofolate + 3-Methyl-2-oxobutanoic acid + H2O <=> Tetrahydrofolate + 2-Dehydropantoate (R01226, EC 2.1.2.11). Catalysed by 3-methyl-2-oxobutanoate hydroxymethyltransferase: Niako_2585.
3. 2-Dehydropantoate <=> (R)-Pantoate. (R)-Pantoate + NADP+ <=> 2-Dehydropantoate + NADPH + H+ (R02472, EC 1.1.1.169). Catalysed by 2-dehydropantoate 2-reductase: Niako_4263.
4. New starting compound: L-Aspartate => beta-Alanine. L-Aspartate <=> beta-Alanine + CO2 (R00489, EC 4.1.1.11). Catalysed by aspartate 1-decarboxylase: Niako_1524.
5. (R)-Pantoate + beta-Alanine => Pantothenate. ATP + (R)-Pantoate + beta-Alanine <=> AMP + Diphosphate + Pantothenate (R02473, EC 6.3.2.1). Catalysed by pantoate--beta-alanine ligase: Niako_1525.

Coenzyme A biosynthesis, pantothenate => CoA (module M00120, complete in this genome):
1. Pantothenate => D-4'-Phosphopantothenate. ATP + Pantothenate <=> ADP + D-4'-Phosphopantothenate (R03018, EC 2.7.1.33). Catalysed by type III pantothenate kinase: Niako_6548.
2. D-4'-Phosphopantothenate => (R)-4'-Phosphopantothenoyl-L-cysteine. CTP + D-4'-Phosphopantothenate + L-Cysteine <=> CMP + Diphosphate + (R)-4'-Phosphopantothenoyl-L-cysteine (R04231, EC 6.3.2.5). Catalysed by phosphopantothenoylcysteine decarboxylase / phosphopantothenate---cysteine ligase: Niako_5110.
3. (R)-4'-Phosphopantothenoyl-L-cysteine => Pantetheine 4'-phosphate. (R)-4'-Phosphopantothenoyl-L-cysteine <=> Pantetheine 4'-phosphate + CO2 (R03269, EC 4.1.1.36). Catalysed by phosphopantothenoylcysteine decarboxylase / phosphopantothenate---cysteine ligase: Niako_5110.
4. Pantetheine 4'-phosphate <=> Dephospho-CoA. ATP + Pantetheine 4'-phosphate <=> Diphosphate + Dephospho-CoA (R03035, EC 2.7.7.3). Catalysed by pantetheine-phosphate adenylyltransferase: Niako_1168.
5. Dephospho-CoA => CoA. ATP + Dephospho-CoA <=> ADP + CoA (R00130, EC 2.7.1.24). Catalysed by dephospho-CoA kinase: Niako_1004.

Pyrimidine degradation, uracil => beta-alanine, thymine => 3-aminoisobutanoate (module M00046, complete in this genome):
1. Uracil <=> 5,6-Dihydrouracil. 5,6-Dihydrouracil + NAD+ <=> Uracil + NADH + H+ (R00977, EC 1.3.1.1). Catalysed by dihydropyrimidine dehydrogenase (NAD+) subunit PreT: Niako_0460; dihydropyrimidine dehydrogenase (NAD+) subunit PreA: Niako_0461.
2. 5,6-Dihydrouracil => 3-Ureidopropionate. 5,6-Dihydrouracil + H2O <=> 3-Ureidopropionate (R02269, EC 3.5.2.2). Catalysed by dihydropyrimidinase: Niako_0458.
3. 3-Ureidopropionate => beta-Alanine. 3-Ureidopropionate + H2O <=> beta-Alanine + CO2 + Ammonia (R00905, EC 3.5.1.6). Catalysed by beta-ureidopropionase: Niako_0459.
4. New starting compound: Thymine => (R)-5,6-Dihydrothymine. (R)-5,6-Dihydrothymine + NAD+ <=> Thymine + NADH + H+ (R11026, EC 1.3.1.1). Catalysed by dihydropyrimidine dehydrogenase (NAD+) subunit PreT: Niako_0460; dihydropyrimidine dehydrogenase (NAD+) subunit PreA: Niako_0461.
5. (R)-5,6-Dihydrothymine => (R)-3-Ureidoisobutyrate. (R)-5,6-Dihydrothymine + H2O <=> (R)-3-Ureidoisobutyrate (R03055, EC 3.5.2.2). Catalysed by dihydropyrimidinase: Niako_0458.
6. (R)-3-Ureidoisobutyrate => (R)-3-Amino-2-methylpropanoate. (R)-3-Ureidoisobutyrate + H2O <=> (R)-3-Amino-2-methylpropanoate + CO2 + Ammonia (R04666, EC 3.5.1.6). Catalysed by beta-ureidopropionase: Niako_0459.

Further reactions:
3-Aminopropanal => beta-Alanine. 3-Aminopropanal + NAD+ + H2O <=> beta-Alanine + NADH + H+ (R00904, EC 1.2.1.3). Catalysed by aldehyde dehydrogenase (NAD+): Niako_6612.
CoA + Apo-[acyl-carrier protein] => Acyl-carrier protein + Adenosine 3',5'-bisphosphate. CoA + Apo-[acyl-carrier protein] <=> Adenosine 3',5'-bisphosphate + Acyl-carrier protein (R01625, EC 2.7.8.-). Catalysed by 4'-phosphopantetheinyl transferase: Niako_2323.
Acyl-carrier protein => Pantetheine 4'-phosphate + Apo-[acyl-carrier protein]. Acyl-carrier protein + H2O <=> Pantetheine 4'-phosphate + Apo-[acyl-carrier protein] (R01623, EC 3.1.4.14). Catalysed by acyl carrier protein phosphodiesterase: Niako_6575.
Pyruvate => (S)-2-Acetolactate. (S)-2-Acetolactate + CO2 <=> 2 Pyruvate (R00226, EC 2.2.1.6). Catalysed by acetolactate synthase I/II/III large subunit: Niako_0103, Niako_4237; acetolactate synthase I/III small subunit: Niako_0105.
(S)-2-Acetolactate => (R)-2,3-Dihydroxy-3-methylbutanoate. (R)-2,3-Dihydroxy-3-methylbutanoate + NADP+ <=> (S)-2-Acetolactate + NADPH + H+ (R04439, EC 1.1.1.86). Catalysed by ketol-acid reductoisomerase: Niako_0106.
(R)-2,3-Dihydroxy-3-methylbutanoate => 3-Methyl-2-oxobutanoic acid. (R)-2,3-Dihydroxy-3-methylbutanoate <=> 3-Methyl-2-oxobutanoic acid + H2O (R04441, EC 4.2.1.9). Catalysed by dihydroxy-acid dehydratase: Niako_0102.
Pantetheine => Pantetheine 4'-phosphate. ATP + Pantetheine <=> ADP + Pantetheine 4'-phosphate (R02971, EC 2.7.1.33). Catalysed by type III pantothenate kinase: Niako_6548.
N-((R)-Pantothenoyl)-L-cysteine => (R)-4'-Phosphopantothenoyl-L-cysteine. ATP + N-((R)-Pantothenoyl)-L-cysteine <=> ADP + (R)-4'-Phosphopantothenoyl-L-cysteine (R04391, EC 2.7.1.33). Catalysed by type III pantothenate kinase: Niako_6548.

Modules complete in this genome:
Valine/isoleucine biosynthesis, pyruvate => valine / 2-oxobutanoate => isoleucine (M00019)
Pyrimidine degradation, uracil => beta-alanine, thymine => 3-aminoisobutanoate (M00046)
Pantothenate biosynthesis, valine/L-aspartate => pantothenate (M00119)
Coenzyme A biosynthesis, pantothenate => CoA (M00120)
